Erysipelothrix rhusiopathiae SY1027

Carbohydrate-active enzymes of this genome, by CAZy family (locus or protein name [GenBank protein]).
Taxonomy ID: 1313290
Lineage: cellular organisms; Bacteria; Bacillati; Bacillota; Erysipelotrichia; Erysipelotrichales; Erysipelotrichaceae; Erysipelothrix; Erysipelothrix rhusiopathiae
Glycoside Hydrolases (GH) in 19 proteins; GlycosylTransferases (GT) in 14 proteins; Polysaccharide Lyases (PL) in 5 proteins; Carbohydrate Esterases (CE) in 2 proteins; Carbohydrate-Binding Modules (CBM) in 6 proteins

GH1
  K210_08395 [AGN25242.1]
GH2+CBM71+CBM71
  K210_01735 [AGN23982.1]
GH4
  K210_09220 [AGN25401.1]
GH20
  K210_01500 [AGN23937.1]
  K210_08325 [AGN25228.1]
  K210_08330 (fragment) [AGN25229.1]
GH38
  K210_08390 [AGN25241.1]
GH73
  K210_00990 [AGN23837.1]
  K210_09270 [AGN25411.1]
GH85+CBM32
  K210_00790 [AGN23797.1]
GH88
  K210_04260 [AGN24457.1]
GH92
  K210_08375 [AGN25238.1]
GH110
  K210_07980 [AGN25168.1]
GH125
  K210_08385 [AGN25240.1]
GH170
  K210_02100 [AGN24051.1]
  K210_01925 [AGN24020.1]
  K210_03815 [AGN24372.1]
GT2
  K210_05645 [AGN24726.1]
GT4
  K210_05650 [AGN24727.1]
  K210_02160 [AGN24063.1]
  K210_00900 [AGN23819.1]
  K210_06345 [AGN24859.1]
  K210_02140 [AGN24059.1]
  K210_07940 [AGN25160.1]
GT28
  K210_02425 (MurG) [AGN24112.1]
GT51
  K210_01035 [AGN23846.1]
  K210_01120 (fragment) [AGN23863.1]
GT119
  K210_07160 [AGN25018.1]
  K210_00820 [AGN23803.1]
GT121
  K210_08925 [AGN25346.1]
GT122
  K210_05640 (fragment) [AGN24725.1]
PL8
  K210_07905 [AGN25153.1]
  K210_01660 [AGN23967.1]
  K210_04195 [AGN24444.1]
PL12
  K210_04235 (fragment) [AGN24452.1]
  K210_04240 (fragment) [AGN24453.1]
CE4
  K210_02465 [AGN24120.1]
CE9
  K210_04165 [AGN24438.1]
CBM16+GH16
  K210_08305 [AGN25227.1]
CBM40+GH33+CBM32
  neuraminidase [AGN25301.1]
CBM50
  K210_06435 [AGN24877.1]